Gluconeogenesis in Actinomadura rubrisoli

Class: Carbohydrate biosynthesis. Proteins placed by automatic annotation (unreviewed entries).

Member: phosphoenolpyruvate carboxykinase (GTP) (EC 4.1.1.32). Genes: pckG (E1298_18570, A0A4R5BIC6)
  oxaloacetate + GTP = phosphoenolpyruvate + GDP + CO2 [RHEA:10388]
Member: fructose-bisphosphatase (EC 3.1.3.11). Genes: glpX (E1298_22565, A0A4R5BBE5)
  beta-D-fructose 1,6-bisphosphate + H2O = beta-D-fructose 6-phosphate + phosphate [RHEA:11064]
Member: glucose-6-phosphate isomerase (EC 5.3.1.9). Genes: pgi (E1298_29175, A0A4R5B4A5)
  alpha-D-glucose 6-phosphate = beta-D-fructose 6-phosphate [RHEA:11816]
Member: triose-phosphate isomerase (EC 5.3.1.1). Genes: tpiA (E1298_31325, A0A4R5AYI8)
  D-glyceraldehyde 3-phosphate = dihydroxyacetone phosphate [RHEA:18585]
Member: pyruvate carboxylase (EC 6.4.1.1). Genes: E1298_39170 (A0A4R5A9U4)
  hydrogencarbonate + pyruvate + ATP = oxaloacetate + ADP + phosphate + H(+) [RHEA:20844]
